One subsystem of EMBL GEMs Acidipropionibacterium thoenii DSM 20276, a genome-scale metabolic model of Acidipropionibacterium thoenii DSM 20276: 3 reactions and 4 genes.
The model file names no subsystems; reactions are grouped by the subsystem or pathway that their identifiers have in BiGG, VMH, KEGG or MetaCyc, so a group may be only a fragment of its pathway.

1. Glutaminase, EC 6.3.5.5
   L-Glutamine + H2O → L-Glutamate + Ammonium  (cytosol)
   Genes: WP_027587236.1

2. Glutamate Decarboxylase, EC 4.1.1.15
   L-Glutamate + H+ → 4-Aminobutanoate + CO2  (cytosol)
   Genes: WP_027586540.1

3. Glutamate synthase (NADPH), EC 1.4.1.13
   2-Oxoglutarate + L-Glutamine + H+ + NADPH → 2 L-Glutamate + NADP+  (cytosol)
   Genes: WP_027586869.1 and WP_027586870.1

Subsystem: Glutamate metabolism